A KEGG organism pathway
Organism: Streptomyces moderatus (Prokaryotes > Bacteria > Actinomycetota > Streptomyces)
Derived from the reference map by orthology, which does not show that the pathway is active here.
Only part of this genome's gene assignments is listed here.

Reactions:
  5-Fluoromuconolactone => 2-Maleylacetate. 5-Fluoromuconolactone + H2O <=> 2-Maleylacetate + Hydrofluoric acid (R08120, EC 3.1.1.45). Catalysed by carboxymethylenebutenolidase: POD33_19395.
  4-Fluoromuconolactone => 2-Maleylacetate. 4-Fluoromuconolactone + H2O <=> 2-Maleylacetate + Hydrofluoric acid (R08121, EC 3.1.1.45). Catalysed by carboxymethylenebutenolidase: POD33_19395.

Name of this pathway: Fluorobenzoate degradation - Streptomyces moderatus
KEGG pathway smod00364
Class: Metabolism > Xenobiotics biodegradation and metabolism
